Pathway: Photosynthesis - Streptomyces sediminicola SCSIO 75703
KEGG pathway ssel00195
Organism: Streptomyces sediminicola SCSIO 75703
The steps and any description are KEGG's general ones. This genome's genes are matched to them by orthology.
Only part of this genome's gene assignments is listed here.
Class: Metabolism > Energy metabolism

[Genes]
- atpE (VM636_09550): F-type H+-transporting ATPase subunit c [K02110]
- atpA (VM636_09535): F-type H+/Na+-transporting ATPase subunit alpha [K02111; EC 7.1.2.2, 7.2.2.1]
- atpD (VM636_09525): F-type H+/Na+-transporting ATPase subunit beta [K02112; EC 7.1.2.2, 7.2.2.1]

[Modules complete in this genome]
- F-type ATPase, prokaryotes and chloroplasts (M00157)
